Glycolysis in Cylindrospermopsis curvispora GIHE-G1

Class: Carbohydrate degradation. Proteins placed by automatic annotation (unreviewed entries).

Sub-pathway: D-glyceraldehyde 3-phosphate and glycerone phosphate from D-glucose
Step 2 of 4: glucose-6-phosphate isomerase (EC 5.3.1.9). Genes: pgi (IAR63_01400, A0A7H0F193)
  alpha-D-glucose 6-phosphate = beta-D-fructose 6-phosphate [RHEA:11816]
Step 3 of 4: 6-phosphofructokinase (EC 2.7.1.11). Genes: pfkA (IAR63_06290, A0A7H0F3L0)
  beta-D-fructose 6-phosphate + ATP = beta-D-fructose 1,6-bisphosphate + ADP + H(+) [RHEA:16109]
Step 4 of 4: fructose-bisphosphate aldolase (EC 4.1.2.13). Genes: fba (IAR63_12510, A0A7H0EY42)
  beta-D-fructose 1,6-bisphosphate = D-glyceraldehyde 3-phosphate + dihydroxyacetone phosphate [RHEA:14729]

Sub-pathway: D-glyceraldehyde 3-phosphate from glycerone phosphate
Step 1 of 1: triose-phosphate isomerase (EC 5.3.1.1). Genes: tpiA (IAR63_05850, A0A7H0F3C9)
  D-glyceraldehyde 3-phosphate = dihydroxyacetone phosphate [RHEA:18585]

Sub-pathway: pyruvate from D-glyceraldehyde 3-phosphate
Step 2 of 5: phosphoglycerate kinase (EC 2.7.2.3). Genes: pgk (IAR63_04860, A0A7H0F2W6)
  (2R)-3-phosphoglycerate + ATP = (2R)-3-phospho-glyceroyl phosphate + ADP [RHEA:14801]
Step 3 of 5: phosphoglycerate mutase (2,3-diphosphoglycerate-dependent) (EC 5.4.2.11); phosphoglycerate mutase (2,3-diphosphoglycerate-independent) (EC 5.4.2.12). Genes: gpmI (IAR63_00760, A0A7H0F0Z2)
  (2R)-2-phosphoglycerate = (2R)-3-phosphoglycerate [RHEA:15901]
Step 4 of 5: phosphopyruvate hydratase (EC 4.2.1.11). Genes: eno (IAR63_03860, A0A7H0F2E5)
  (2R)-2-phosphoglycerate = phosphoenolpyruvate + H2O [RHEA:10164]
Step 5 of 5: pyruvate kinase (EC 2.7.1.40). Genes: pyk (IAR63_09840, A0A7H0EWS8), IAR63_06060 (A0A7H0F3G5), pyk (IAR63_05770, A0A7H0F523)
  pyruvate + ATP = phosphoenolpyruvate + ADP + H(+) [RHEA:18157]
